Predicted complex IRGC-PHKG1-RPS6KA1-RPS6KA2
Organism: Homo sapiens
Complex Portal accession: CPX-25424

Components:
- RPS6KA2 (Ribosomal protein S6 kinase alpha-2, UniProt Q15349)
- RPS6KA1 (Ribosomal protein S6 kinase alpha-1, UniProt Q15418)
- PHKG1 (Phosphorylase b kinase gamma catalytic chain, skeletal muscle/heart isoform, UniProt Q16816)
- IRGC (Interferon-inducible GTPase 5, UniProt Q6NXR0)

hu.MAP: huMAP3_13282.1
Evidence: machine learning method evidence used in automatic assertion (ECO:0008004)